Organism: Bifidobacterium ramosum. Proteins placed by automatic annotation (unreviewed entries).

Sub-pathway: menaquinol from 1,4-dihydroxy-2-naphthoate
Step 1 of 2: 1,4-dihydroxy-2-naphthoate polyprenyltransferase (EC 2.5.1.74). Genes: menA (DSM100688_1166, A0A6L4X021)
  an all-trans-polyprenyl diphosphate + 1,4-dihydroxy-2-naphthoate + H(+) = a 2-demethylmenaquinol + CO2 + diphosphate [RHEA:26478]

Pathway: menaquinone biosynthesis (quinol/quinone metabolism) in Bifidobacterium ramosum.
